Organism: Lotus japonicus
Source: MapMan bin assignment (PLAZA 5.0)

Palmitoyl-ACP thioesterase (1):
Lj5g0025165

Glycerol-3-phosphate acyl transferase (1):
Lj6g0021574

MapMan bin: External stimuli response > symbiont > lipid biosynthesis
Identifier: 26.10.3
Parent bin: External stimuli response > symbiont
Child terms with annotated genes: External stimuli response > symbiont > lipid biosynthesis > palmitoyl-ACP thioesterase (FatM) (1); External stimuli response > symbiont > lipid biosynthesis > glycerol-3-phosphate acyl transferase (RAM2) (1)
